Organism: Setaria viridis
Source: MapMan bin assignment (PLAZA 5.0)

Factor (1):
- LOC117846843 (uncharacterized LOC117846843)

Factor (1):
LOC117848412

Factor (1):
- LOC117838334 (GPN-loop GTPase QQT2)

Factor (1):
LOC117857630

Factor (1):
LOC117839214

MapMan bin: RNA biosynthesis > RNA polymerase II-dependent transcription > RNA polymerase-II assembly and nuclear import
Identifier: 15.3.1
Parent bin: RNA biosynthesis > RNA polymerase II-dependent transcription
Child terms with annotated genes: RNA biosynthesis > RNA polymerase II-dependent transcription > RNA polymerase-II assembly and nuclear import > assembly factor (RPAP3) (1); RNA biosynthesis > RNA polymerase II-dependent transcription > RNA polymerase-II assembly and nuclear import > nuclear import factor (RIMA) (1); RNA biosynthesis > RNA polymerase II-dependent transcription > RNA polymerase-II assembly and nuclear import > nuclear import factor (GPN1/QQT2) (1); RNA biosynthesis > RNA polymerase II-dependent transcription > RNA polymerase-II assembly and nuclear import > nuclear import factor (GPN2/QQT1) (1); RNA biosynthesis > RNA polymerase II-dependent transcription > RNA polymerase-II assembly and nuclear import > nuclear import factor (GPN3) (1)
